Organism: Homo sapiens

Components:
MEN1 (Menin, UniProt O00255)
UTY (Histone demethylase UTY, UniProt O14607)
KMT2D (Histone-lysine N-methyltransferase 2D, UniProt O14686)
SETD1A (Histone-lysine N-methyltransferase SETD1A, UniProt O15047)
KDM6A (Lysine-specific demethylase 6A, UniProt O15550)
HCFC1 (Host cell factor 1, UniProt P51610)
ATN1 (Atrophin-1, UniProt P54259)
C21orf58 (Uncharacterized protein C21orf58, UniProt P58505)
WDR5 (WD repeat-containing protein 5, UniProt P61964)
KMT2A (Histone-lysine N-methyltransferase 2A, UniProt Q03164)
NCOA6 (Nuclear receptor coactivator 6, UniProt Q14686)
RBBP5 (Retinoblastoma-binding protein 5, UniProt Q15291)
ZXDC (Zinc finger protein ZXDC, UniProt Q2QGD7)
PAXIP1 (PAX-interacting protein 1, UniProt Q6ZW49)
KMT2C (Histone-lysine N-methyltransferase 2C, UniProt Q8NEZ4)
BOD1L1 (Biorientation of chromosomes in cell division protein 1-like 1, UniProt Q8NFC6)
BOD1 (Biorientation of chromosomes in cell division protein 1, UniProt Q96IK1)
AK7 (Adenylate kinase 7, UniProt Q96M32)
PAGR1 (PAXIP1-associated glutamate-rich protein 1, UniProt Q9BTK6)
DPY30 (Protein dpy-30 homolog, UniProt Q9C005)
CXXC1 (CXXC-type zinc finger protein 1, UniProt Q9P0U4)
ASH2L (Set1/Ash2 histone methyltransferase complex subunit ASH2, UniProt Q9UBL3)
KMT2B (Histone-lysine N-methyltransferase 2B, UniProt Q9UMN6)
SETD1B (Histone-lysine N-methyltransferase SETD1B, UniProt Q9UPS6)
HCFC2 (Host cell factor 2, UniProt Q9Y5Z7)

hu.MAP: huMAP3_11602.1
Evidence: machine learning method evidence used in automatic assertion (ECO:0008004)

Complex: Predicted complex AK7-ASH2L-ATN1-BOD1 and others
Complex Portal accession: CPX-18950